Lipoprotein biosynthesis (N-acyl transfer) in Granulosicoccus antarcticus IMCC3135

Class: Protein modification. Proteins placed by automatic annotation (unreviewed entries).

Member: apolipoprotein N-acyltransferase (EC 2.3.1.269). Genes: lnt (IMCC3135_10285, A0A2Z2NQA2)
  N-terminal S-1,2-diacyl-sn-glyceryl-L-cysteinyl-[lipoprotein] + a glycerophospholipid = N-acyl-S-1,2-diacyl-sn-glyceryl-L-cysteinyl-[lipoprotein] + a 2-acyl-sn-glycero-3-phospholipid + H(+) [RHEA:48228]
